Glycolysis in Massilia litorea

Class: Carbohydrate degradation. Proteins placed by automatic annotation (unreviewed entries).

Sub-pathway: D-glyceraldehyde 3-phosphate and glycerone phosphate from D-glucose
Step 2 of 4: glucose-6-phosphate isomerase (EC 5.3.1.9). Genes: pgi (LPB04_11420, A0A7L9U9Y1)
  alpha-D-glucose 6-phosphate = beta-D-fructose 6-phosphate [RHEA:11816]
Step 3 of 4: diphosphate--fructose-6-phosphate 1-phosphotransferase (EC 2.7.1.90). Genes: pfp (LPB04_08035, A0A7L9UAI0)
  beta-D-fructose 6-phosphate + diphosphate = beta-D-fructose 1,6-bisphosphate + phosphate + H(+) [RHEA:13613]
Step 3 of 4: 6-phosphofructokinase (EC 2.7.1.11). Genes: pfkA (LPB04_18375, A0A7L9UD57)
  beta-D-fructose 6-phosphate + ATP = beta-D-fructose 1,6-bisphosphate + ADP + H(+) [RHEA:16109]
Step 4 of 4: fructose-bisphosphate aldolase (EC 4.1.2.13). Genes: LPB04_08170 (A0A7L9U8M2)
  beta-D-fructose 1,6-bisphosphate = D-glyceraldehyde 3-phosphate + dihydroxyacetone phosphate [RHEA:14729]

Sub-pathway: D-glyceraldehyde 3-phosphate from glycerone phosphate
Step 1 of 1: triose-phosphate isomerase (EC 5.3.1.1). Genes: tpiA (LPB04_13260, A0A7L9TZ69)
  D-glyceraldehyde 3-phosphate = dihydroxyacetone phosphate [RHEA:18585]

Sub-pathway: pyruvate from D-glyceraldehyde 3-phosphate
Step 2 of 5: phosphoglycerate kinase (EC 2.7.2.3). Genes: pgk (LPB04_08160, A0A7L9UBX1)
  (2R)-3-phosphoglycerate + ATP = (2R)-3-phospho-glyceroyl phosphate + ADP [RHEA:14801]
Step 3 of 5: phosphoglycerate mutase (2,3-diphosphoglycerate-dependent) (EC 5.4.2.11); phosphoglycerate mutase (2,3-diphosphoglycerate-independent) (EC 5.4.2.12). Genes: gpmA (LPB04_06985, A0A7L9U850)
  (2R)-2-phosphoglycerate = (2R)-3-phosphoglycerate [RHEA:15901]
Step 4 of 5: phosphopyruvate hydratase (EC 4.2.1.11). Genes: eno (LPB04_11885, A0A7L9U0Y5)
  (2R)-2-phosphoglycerate = phosphoenolpyruvate + H2O [RHEA:10164]
Step 5 of 5: pyruvate kinase (EC 2.7.1.40). Genes: pyk (LPB04_14575, A0A7L9TZK2), pyk (LPB04_08165, A0A7L9UAU5)
  pyruvate + ATP = phosphoenolpyruvate + ADP + H(+) [RHEA:18157]
